Taurine biosynthesis in Pheucticus melanocephalus

Class: Organosulfur biosynthesis. Proteins placed by automatic annotation (unreviewed entries).

Sub-pathway: hypotaurine from L-cysteine
Step 1 of 2: cysteine dioxygenase (EC 1.13.11.20). Genes: Cdo1 (PHEMEL_R13002, A0A7K7CTY3)
  L-cysteine + O2 = 3-sulfino-L-alanine + H(+) [RHEA:20441]
